One subsystem of AGORA2 Brochothrix thermosphacta DSM 20171, a genome-scale metabolic model of Brochothrix thermosphacta DSM 20171, version 2.01: 4 reactions and 4 genes.

1. Adenine Phosphoribosyltransferase, EC 2.4.2.7, 2.4.2.8
   Adenine + 5-Phospho-alpha-D-ribose 1-diphosphate → AMP + Diphosphate  (cytosol)
   Genes: g.240107.CDS.779
   Rhea 16612; KEGG R00190; MetaNetX MNXR95482

2. Guanine Phosphoribosyltransferase, EC 2.4.2.22, 2.4.2.7, 2.4.2.8
   Guanine + 5-Phospho-alpha-D-ribose 1-diphosphate → GMP + Diphosphate  (cytosol)
   Genes: g.240107.CDS.1514
   Rhea 25427; KEGG R01229; MetaNetX MNXR100409

3. Hypoxanthine Phosphoribosyltransferase (Hypoxanthine), EC 2.4.2.8
   Hypoxanthine + 5-Phospho-alpha-D-ribose 1-diphosphate → IMP + Diphosphate  (cytosol)
   Genes: g.240107.CDS.1514
   Rhea 17976; KEGG R01132; MetaNetX MNXR100752

4. uracil phosphoribosyltransferase, EC 2.4.2.9
   5-Phospho-alpha-D-ribose 1-diphosphate + uracil → Diphosphate + UMP  (cytosol)
   Genes: g.240107.CDS.797 and (g.240107.CDS.797 or g.240107.CDS.1707)
   KEGG R00966; MetaNetX MNXR105142

Genes: g.240107.CDS.779, g.240107.CDS.1514, g.240107.CDS.797, g.240107.CDS.1707

Subsystem: Nucleotide salvage pathway